# Photosynthesis > photophosphorylation > photosystem II > PS-II complex

Organism: Olea europaea
Source: MapMan bin assignment (PLAZA 5.0)

Photosynthesis > photophosphorylation > photosystem II > PS-II complex > reaction center complex (1):
Oeu039089.1

Photosynthesis > photophosphorylation > photosystem II > PS-II complex > component PsbTn (2):
- Oeu033136.1
- Oeu063326.1

Photosynthesis > photophosphorylation > photosystem II > PS-II complex > component PsbW (2):
Oeu010131.1 Oeu058804.1

Photosynthesis > photophosphorylation > photosystem II > PS-II complex > component PsbX (3):
- Oeu002853.1
- Oeu047079.2
- Oeu049524.1

Photosynthesis > photophosphorylation > photosystem II > PS-II complex > component PsbY (3):
Oeu004470.1, Oeu009692.1, Oeu059785.1

Photosynthesis > photophosphorylation > photosystem II > PS-II complex > oxygen-evolving center (OEC) extrinsic components (7):
Oeu012357.1, Oeu023280.2, Oeu056845.1, Oeu032914.1, Oeu056847.1, Oeu043825.2, Oeu030990.2

Photosynthesis > photophosphorylation > photosystem II > PS-II complex > component PsbR (2):
- Oeu003841.1
- Oeu002809.1

Identifier: 1.1.1.2
Parent bin: Photosynthesis > photophosphorylation > photosystem II
Child terms with annotated genes: Photosynthesis > photophosphorylation > photosystem II > PS-II complex > reaction center complex (1); Photosynthesis > photophosphorylation > photosystem II > PS-II complex > component PsbTn (2); Photosynthesis > photophosphorylation > photosystem II > PS-II complex > component PsbW (2); Photosynthesis > photophosphorylation > photosystem II > PS-II complex > component PsbX (3); Photosynthesis > photophosphorylation > photosystem II > PS-II complex > component PsbY (3); Photosynthesis > photophosphorylation > photosystem II > PS-II complex > oxygen-evolving center (OEC) extrinsic components (7); Photosynthesis > photophosphorylation > photosystem II > PS-II complex > component PsbR (2)
